# Solute transport > carrier-mediated transport > ZIP family > metal cation transporter (IAR)

Organism: Brassica napus
Source: MapMan bin assignment (PLAZA 5.0)

Genes assigned to this bin (5):
- A07p32160
- A07p34580
- C06p31420
- C06p37930
- C06p41930

Identifier: 24.2.11.3
Parent bin: Solute transport > carrier-mediated transport > ZIP family
